Peroxisome - Obesumbacterium proteus
KEGG pathway opo04146
Organism: Obesumbacterium proteus (Prokaryotes > Bacteria > Enterobacteria > Obesumbacterium)
Projected from a reference pathway through KEGG orthologs, so not all of it need apply to this organism.
Class: Cellular Processes > Transport and catabolism

## Genes
- DSM2777_07150: long-chain fatty acid--CoA ligase [K01897; EC 6.2.1.3]
- DSM2777_09945: long-chain fatty acid--CoA ligase [K01897; EC 6.2.1.3]
- nudC (DSM2777_01700): NADH pyrophosphatase [K03426; EC 3.6.1.22]
- DSM2777_15185: isocitrate dehydrogenase (NADP(+)) [K00031; EC 1.1.1.42]
- DSM2777_17865: catalase [K03781; EC 1.11.1.6]
- DSM2777_04500: superoxide dismutase [K04564; EC 1.15.1.1]
- DSM2777_16025: superoxide dismutase [K04564; EC 1.15.1.1]
